D-tagatose 6-phosphate degradation in Kosakonia quasisacchari

Class: Carbohydrate metabolism. Proteins placed by automatic annotation (unreviewed entries).

Other members. Genes: kbaY (E0L21_06130, A0A4R0HZN1), kbaZ (E0L21_06110, A0A4V2M0U2)
